Adenosylcobalamin biosynthesis in Algoriphagus chordae

Class: Cofactor biosynthesis. Proteins placed by automatic annotation (unreviewed entries).

Sub-pathway: adenosylcobalamin from cob(II)yrinate a,c-diamide
Step 2 of 7: corrinoid adenosyltransferase (EC 2.5.1.17). Genes: LV85_02463 (A0A2W7QSE2)
  2 cob(II)yrinate a,c diamide + reduced [electron-transfer flavoprotein] + 2 ATP = 2 adenosylcob(III)yrinate a,c-diamide + 2 triphosphate + oxidized [electron-transfer flavoprotein] + 3 H(+) [RHEA:11528]
  2 cob(II)alamin + reduced [electron-transfer flavoprotein] + 2 ATP = 2 adenosylcob(III)alamin + 2 triphosphate + oxidized [electron-transfer flavoprotein] + 3 H(+) [RHEA:28671]
